L-methionine biosynthesis via de novo pathway in Flaviflexus salsibiostraticola

Class: Amino-acid biosynthesis. Proteins placed by automatic annotation (unreviewed entries).

Sub-pathway: L-homoserine from L-aspartate
Step 1 of 3: aspartate kinase (EC 2.7.2.4). Genes: EJO69_09485 (A0A3S8ZAL9)
  L-aspartate + ATP = 4-phospho-L-aspartate + ADP [RHEA:23776]
Step 2 of 3: aspartate-semialdehyde dehydrogenase (EC 1.2.1.11). Genes: asd (EJO69_09490, A0A3Q8WUY1)
  L-aspartate 4-semialdehyde + phosphate + NADP(+) = 4-phospho-L-aspartate + NADPH + H(+) [RHEA:24284]
Step 3 of 3: homoserine dehydrogenase (EC 1.1.1.3). Genes: EJO69_06050 (A0A3S8Z9A6)
  L-homoserine + NAD(+) = L-aspartate 4-semialdehyde + NADH + H(+) [RHEA:15757]
  L-homoserine + NADP(+) = L-aspartate 4-semialdehyde + NADPH + H(+) [RHEA:15761]

Sub-pathway: O-acetyl-L-homoserine from L-homoserine
Step 1 of 1: homoserine O-acetyltransferase (EC 2.3.1.31). Genes: metXA (EJO69_06765, A0A3S8Z927)
  L-homoserine + acetyl-CoA = O-acetyl-L-homoserine + CoA [RHEA:13701]

Not placed at a step:
Other members. Genes: EJO69_07345 (A0A3Q8WTT2)
